# Mplkip
Organism: Mus musculus (translated from human by orthology)
Identifier: Q9D011
Protein name: M-phase-specific PLK1-interacting protein

Regulation collected from pathway and interaction resources:
Cdk1 (Cyclin-dependent kinase 1) activates Mplkip [HPRD, PhosphoSite, SIGNOR, iPTMnet, phosphoELM; PMID 17310276]
E2f4 (Transcription factor E2F4) regulates transcription of Mplkip [HTRIdb; PMID 17531812]
Phosphorylation at Ser92 by Cdk1 [SIGNOR; PMID 17310276]
Phosphorylation at Ser103 by Cdk1 [SIGNOR; PMID 17310276]
Phosphorylation at Thr119 by Cdk1 [SIGNOR; PMID 17310276]